Organism: Beta vulgaris subsp. vulgaris
Source: MapMan bin assignment (MapMan store resource 534)

Genes assigned to this bin (2):
- bv4_083900_ukck
- bv7_176770_rsyi

MapMan bin: Cell division > cytokinesis > endoplasmic reticulum (ER) reorganisation > ER tubulae formation factor (RHD3/RL)
Identifier: 13.4.5.2
Parent bin: Cell division > cytokinesis > endoplasmic reticulum (ER) reorganisation
